EMBL GEMs Muribacter muris Ackerman80 443D: Tyrosine, Tryptophan, and Phenylalanine Metabolism
Organism: Muribacter muris Ackerman80 443D
20 reactions and 21 genes.
The model file names no subsystems; reactions are grouped by the subsystem or pathway that their identifiers have in BiGG, VMH, KEGG or MetaCyc, so a group may be only a fragment of its pathway.

reaction | equation | compartment | EC | gene rule | PMID
3-deoxy-D-arabino-heptulosonate 7-phosphate synthetase | D-Erythrose 4-phosphate + H2O + Phosphoenolpyruvate => 2-Dehydro-3-deoxy-D-arabino-heptonate 7-phosphate + Phosphate | cytosol | 2.5.1.54 | WP_047976166.1 or WP_047976422.1 | -
3-dehydroquinate synthase | 2-Dehydro-3-deoxy-D-arabino-heptonate 7-phosphate => 3-Dehydroquinate + Phosphate | cytosol | 4.2.3.4 | WP_047975882.1 | -
3-dehydroquinate dehydratase, irreversible | 3-Dehydroquinate => 3-Dehydroshikimate + H2O | cytosol | 4.2.1.10 | WP_047976122.1 | -
Shikimate dehydrogenase | 3-Dehydroshikimate + H+ + Nicotinamide adenine dinucleotide phosphate - reduced <=> Nicotinamide adenine dinucleotide phosphate + Shikimate | cytosol | 1.1.1.282 | WP_047976494.1 | -
Shikimate kinase | ATP + Shikimate => ADP + H+ + Shikimate 5-phosphate | cytosol | 2.7.1.71 | WP_047975883.1 | -
3-phosphoshikimate 1-carboxyvinyltransferase | Phosphoenolpyruvate + Shikimate 5-phosphate <=> 5-O-(1-Carboxyvinyl)-3-phosphoshikimate + Phosphate | cytosol | 2.5.1.19 | WP_047976545.1 | -
Chorismate synthase | 5-O-(1-Carboxyvinyl)-3-phosphoshikimate => Chorismate + Phosphate | cytosol | 4.2.3.5 | WP_047977486.1 | -
Anthranilate synthase | Chorismate + L-Glutamine => Anthranilate + L-Glutamate + H+ + Pyruvate | cytosol | 4.1.3.27 | (WP_047975920.1 and WP_047976924.1) or (WP_047977498.1 and WP_047977501.1) | -
Anthranilate phosphoribosyltransferase | Anthranilate + 5-Phospho-alpha-D-ribose 1-diphosphate => Diphosphate + N-(5-Phospho-D-ribosyl)anthranilate | cytosol | 2.4.2.18 | WP_047977498.1 | -
Phosphoribosylanthranilate isomerase (irreversible) | N-(5-Phospho-D-ribosyl)anthranilate => 1-(2-Carboxyphenylamino)-1-deoxy-D-ribulose 5-phosphate | cytosol | 5.3.1.24 | WP_047976653.1 | -
Indole-3-glycerol-phosphate synthase | 1-(2-Carboxyphenylamino)-1-deoxy-D-ribulose 5-phosphate + H+ => C'-(3-Indolyl)-glycerol 3-phosphate + CO2 + H2O | cytosol | 4.1.1.48 | WP_047976653.1 | -
Tryptophan synthase (indoleglycerol phosphate) | C'-(3-Indolyl)-glycerol 3-phosphate + L-Serine => Glyceraldehyde 3-phosphate + H2O + L-Tryptophan | cytosol | 4.2.1.20 | WP_047976874.1 and WP_047976875.1 | -
Tryptophanase (L-tryptophan) | H2O + L-Tryptophan <=> Indole + Ammonium + Pyruvate | cytosol | 4.1.99.1 | WP_047975907.1 | -
Tryptophan synthase (indole) | Indole + L-Serine => H2O + L-Tryptophan | cytosol | 4.2.1.20 | WP_047976874.1 and WP_047976875.1 | -
Tryptophan synthase (indoleglycerol phosphate) | C'-(3-Indolyl)-glycerol 3-phosphate => Glyceraldehyde 3-phosphate + Indole | cytosol | 4.2.1.20 | WP_047976874.1 and WP_047976875.1 | -
Phenylalanine transaminase | 2-Oxoglutarate + L-Phenylalanine <=> L-Glutamate + Phenylpyruvate | cytosol | 2.6.1.9 | WP_047976364.1 or WP_047976544.1 or WP_047976581.1 | -
Tyrosine transaminase | 2-Oxoglutarate + L-Tyrosine <=> 3-(4-Hydroxyphenyl)pyruvate + L-Glutamate | cytosol | 2.6.1.1, 2.6.1.5, 2.6.1.57 | WP_047976364.1 or WP_047976544.1 or WP_047976581.1 | -
Chorismate mutase | Chorismate => Prephenate | cytosol | 5.4.99.5 | WP_047976165.1 or WP_047976873.1 | -
Prephenate dehydrogenase | Nicotinamide adenine dinucleotide + Prephenate => 3-(4-Hydroxyphenyl)pyruvate + CO2 + Nicotinamide adenine dinucleotide - reduced | cytosol | 1.3.1.12 | WP_047976165.1 | -
Prephenate dehydratase | H+ + Prephenate => CO2 + H2O + Phenylpyruvate | cytosol | 4.2.1.91 | WP_047976873.1 | -

Genes: WP_047977498.1, WP_047975920.1, WP_047976924.1, WP_047977501.1, WP_047976165.1, WP_047976873.1, WP_047977486.1, WP_047976166.1, WP_047976422.1, WP_047975882.1, WP_047976122.1, WP_047976653.1, WP_047976364.1, WP_047976544.1, WP_047976581.1, WP_047976545.1, WP_047976494.1, WP_047975883.1, WP_047975907.1, WP_047976874.1, WP_047976875.1